Acetyl-CoA biosynthesis in Amanita thiersii Skay4041

Class: Metabolic intermediate biosynthesis. Proteins placed by automatic annotation (unreviewed entries).

Sub-pathway: acetyl-CoA from acetate
Step 1 of 2: acetate kinase (EC 2.7.2.1). Genes: AMATHDRAFT_138273 (A0A2A9NSX0)
  acetate + ATP = acetyl phosphate + ADP [RHEA:11352]
